Glycerolipid metabolism - Mycoavidus sp. B2-EB
KEGG pathway myco00561
Organism: Mycoavidus sp. B2-EB (Prokaryotes > Bacteria > Betaproteobacteria > Mycoavidus)
Derived from the reference map by orthology, which does not show that the pathway is active here.
Class: Metabolism > Lipid metabolism

## Acylglycerol degradation (module M00098, partly present)
1. Triacylglycerol => 1,2-Diacyl-sn-glycerol. Triacylglycerol + H2O <=> 1,2-Diacyl-sn-glycerol + Fatty acid (R02250, EC 3.1.1.3). Catalysed by triacylglycerol lipase: lipA1 (MPB2EB_1217).
2. 1,2-Diacyl-sn-glycerol => 1-Acylglycerol. 1,2-Diacyl-sn-glycerol + H2O <=> 1-Acylglycerol + Fatty acid (R02687, EC 3.1.1.3). Catalysed by triacylglycerol lipase: lipA1.
3. 1-Acylglycerol => Glycerol. Reaction R01351. No gene is listed for this step.

## Further reactions
* 1-Acyl-sn-glycerol 3-phosphate => Phosphatidate. Phosphatidate + CoA <=> 1-Acyl-sn-glycerol 3-phosphate + Acyl-CoA (R02241, EC 2.3.1.51). Catalysed by 1-acyl-sn-glycerol-3-phosphate acyltransferase: plsC (MPB2EB_0433), MPB2EB_1316.
* Acyl phosphate + sn-Glycerol 3-phosphate => 1-Acyl-sn-glycerol 3-phosphate. Acyl phosphate + sn-Glycerol 3-phosphate <=> 1-Acyl-sn-glycerol 3-phosphate + Orthophosphate (R12241, EC 2.3.1.275). Catalysed by acyl phosphate:glycerol-3-phosphate acyltransferase: plsY (MPB2EB_1539).
* 1,2-Diacyl-sn-glycerol => Phosphatidate. ATP + 1,2-Diacyl-sn-glycerol <=> ADP + Phosphatidate (R02240, EC 2.7.1.107). Catalysed by diacylglycerol kinase (ATP): dgkA (MPB2EB_0873).
* Acyl-[acyl-carrier protein] => Acyl phosphate. Acyl-[acyl-carrier protein] + Orthophosphate <=> Acyl phosphate + Acyl-carrier protein (R12240, EC 2.3.1.274). Catalysed by phosphate acyltransferase: plsX (MPB2EB_0497).
